A KEGG organism pathway
Organism: Planctobacterium marinum (Prokaryotes > Bacteria > other Gammaproteobacteria > Planctobacterium)
Derived from the reference map by orthology, which does not show that the pathway is active here.
Only part of this genome's gene assignments is listed here.

Reactions:
* L-Glutamate => 2-Oxoglutarate. L-Glutamate + NAD+ + H2O <=> 2-Oxoglutarate + Ammonia + NADH + H+ (R00243, EC 1.4.1.2). Catalysed by glutamate dehydrogenase: MACH26_19310.
* Taurine => 5-L-Glutamyl-taurine. (5-L-Glutamyl)-peptide + Taurine <=> Peptide + 5-L-Glutamyl-taurine (R01687, EC 2.3.2.2). Catalysed by gamma-glutamyltranspeptidase / glutathione hydrolase: ggtB (MACH26_06380), ggt (MACH26_18040).
* L-Alanine <=> Pyruvate. L-Alanine + NAD+ + H2O <=> Pyruvate + Ammonia + NADH + H+ (R00396, EC 1.4.1.1). Catalysed by alanine dehydrogenase: ald (MACH26_21580).

Name of this pathway: Taurine and hypotaurine metabolism - Planctobacterium marinum
KEGG pathway pmaw00430
Class: Metabolism > Metabolism of other amino acids
